Glutathione metabolism in Atopobiaceae sp1 (metagenomic species pangenome msp_1886)
Subsystem of Gut microbiome atlas model msp_1886, a genome-scale metabolic model of Atopobiaceae sp1 (metagenomic species pangenome msp_1886). It holds 3 reactions.
The model file names no subsystems; reactions are grouped by the subsystem or pathway that their identifiers have in BiGG, VMH, KEGG or MetaCyc, so a group may be only a fragment of its pathway.

1. Isocitrate:NADP+ oxidoreductase (decarboxylating), EC 1.1.1.42
   NADP + Isocitrate -> NADPH + CO2 + 2-Oxoglutarate  (cytosol)

2. glutathione hydralase (periplasmic), EC 2.3.2.2, 3.4.11.4
   H2O + GSH <-> L-Glutamate + Cys-Gly  (cytosol)

3. membrane alanyl aminopeptidase, EC 3.4.11.2, 3.4.11.1, 3.4.11.23, 3.4.13.3
   H2O + Cys-Gly <-> Glycine + L-Cysteine  (cytosol)